IMP biosynthesis via de novo pathway in Papaver somniferum

Class: Purine metabolism. Proteins placed by automatic annotation (unreviewed entries).

Sub-pathway: 5-amino-1-(5-phospho-D-ribosyl)imidazole from N(2)-formyl-N(1)-(5-phospho-D-ribosyl)glycinamide
Step 1 of 2: phosphoribosylformylglycinamidine synthase (EC 6.3.5.3). Genes: C5167_005154 (A0A4Y7JDY8)
  N(2)-formyl-N(1)-(5-phospho-beta-D-ribosyl)glycinamide + L-glutamine + ATP + H2O = 2-formamido-N(1)-(5-O-phospho-beta-D-ribosyl)acetamidine + L-glutamate + ADP + phosphate + H(+) [RHEA:17129]
Step 2 of 2: phosphoribosylformylglycinamidine cyclo-ligase (EC 6.3.3.1). Genes: C5167_010017 (A0A4Y7K0G0)
  2-formamido-N(1)-(5-O-phospho-beta-D-ribosyl)acetamidine + ATP = 5-amino-1-(5-phospho-beta-D-ribosyl)imidazole + ADP + phosphate + H(+) [RHEA:23032]

Sub-pathway: 5-amino-1-(5-phospho-D-ribosyl)imidazole-4-carboxylate from 5-amino-1-(5-phospho-D-ribosyl)imidazole (carboxylase route)
Step 1 of 1: phosphoribosylaminoimidazole carboxylase (EC 4.1.1.21). Genes: C5167_038635 (A0A4Y7I9S3), C5167_013035 (A0A4Y7J365), C5167_013088 (A0A4Y7J3B9), C5167_011014 (A0A4Y7K1W6)
  5-amino-1-(5-phospho-D-ribosyl)imidazole-4-carboxylate + H(+) = 5-amino-1-(5-phospho-beta-D-ribosyl)imidazole + CO2 [RHEA:10792]

Sub-pathway: 5-amino-1-(5-phospho-D-ribosyl)imidazole-4-carboxamide from 5-amino-1-(5-phospho-D-ribosyl)imidazole-4-carboxylate
Step 1 of 2: phosphoribosylaminoimidazolesuccinocarboxamide synthase (EC 6.3.2.6). Genes: C5167_040332 (A0A4Y7IEM4), C5167_039823 (A0A4Y7IFR1), C5167_025188 (A0A4Y7JUI4)
  5-amino-1-(5-phospho-D-ribosyl)imidazole-4-carboxylate + L-aspartate + ATP = (2S)-2-[5-amino-1-(5-phospho-beta-D-ribosyl)imidazole-4-carboxamido]succinate + ADP + phosphate + 2 H(+) [RHEA:22628]
Step 2 of 2: adenylosuccinate lyase (EC 4.3.2.2). Genes: C5167_047100 (A0A4Y7LHW7)
  (2S)-2-[5-amino-1-(5-phospho-beta-D-ribosyl)imidazole-4-carboxamido]succinate = 5-amino-1-(5-phospho-beta-D-ribosyl)imidazole-4-carboxamide + fumarate [RHEA:23920]
  N(6)-(1,2-dicarboxyethyl)-AMP = fumarate + AMP [RHEA:16853]

Sub-pathway: IMP from 5-formamido-1-(5-phospho-D-ribosyl)imidazole-4-carboxamide
Step 1 of 1: IMP cyclohydrolase (EC 3.5.4.10); phosphoribosylaminoimidazolecarboxamide formyltransferase (EC 2.1.2.3). Genes: C5167_040517 (A0A4Y7IIM1)
  IMP + H2O = 5-formamido-1-(5-phospho-D-ribosyl)imidazole-4-carboxamide [RHEA:18445]
  (6R)-10-formyltetrahydrofolate + 5-amino-1-(5-phospho-beta-D-ribosyl)imidazole-4-carboxamide = 5-formamido-1-(5-phospho-D-ribosyl)imidazole-4-carboxamide + (6S)-5,6,7,8-tetrahydrofolate [RHEA:22192]

Sub-pathway: N(1)-(5-phospho-D-ribosyl)glycinamide from 5-phospho-alpha-D-ribose 1-diphosphate
Step 1 of 2: amidophosphoribosyltransferase (EC 2.4.2.14). Genes: C5167_032442 (A0A4Y7K7N9), C5167_034882 (A0A4Y7KE95), C5167_049587 (A0A4Y7KL78), C5167_043611 (A0A4Y7L8M0)
  5-phospho-beta-D-ribosylamine + L-glutamate + diphosphate = 5-phospho-alpha-D-ribose 1-diphosphate + L-glutamine + H2O [RHEA:14905]
Step 2 of 2: phosphoribosylamine--glycine ligase (EC 6.3.4.13). Genes: C5167_013213 (A0A4Y7J333), C5167_049675 (A0A4Y7KLH0)
  5-phospho-beta-D-ribosylamine + glycine + ATP = N(1)-(5-phospho-beta-D-ribosyl)glycinamide + ADP + phosphate + H(+) [RHEA:17453]

Not placed at a step:
Other members. Genes: C5167_049006 (A0A4Y7KNL3)
